# Thiamine metabolism - Azospirillum oryzae
KEGG pathway aoz00730
Organism: Azospirillum oryzae (Prokaryotes > Bacteria > Alphaproteobacteria > Azospirillum)
Derived from the reference map by orthology, which does not show that the pathway is active here.
Only part of this genome's gene assignments is listed here.
Class: Metabolism > Metabolism of cofactors and vitamins

Thiamine biosynthesis, prokaryotes, AIR (+ DXP/glycine) => TMP/TPP (module M00895, partly present)
Step 1: Sulfur-carrier protein => Adenylyl-[sulfur-carrier protein]. Reaction R07459.
Step 2: Adenylyl-[sulfur-carrier protein] => Thiocarboxy-[sulfur-carrier protein]. Reaction R07461.
Step 3: New starting compound: Glycine => Iminoglycine. Glycine + Oxygen <=> Iminoglycine + Hydrogen peroxide (R07463, EC 1.4.3.19). Catalysed by glycine oxidase: thiO (HUE56_21425).
Step 4: 1-Deoxy-D-xylulose 5-phosphate + Iminoglycine + Thiocarboxy-[sulfur-carrier protein] => 2-[(2R,5Z)-2-Carboxy-4-methylthiazol-5(2H)-ylidene]ethyl phosphate. 1-Deoxy-D-xylulose 5-phosphate + Iminoglycine + Thiocarboxy-[sulfur-carrier protein] <=> 2-[(2R,5Z)-2-Carboxy-4-methylthiazol-5(2H)-ylidene]ethyl phosphate + Sulfur-carrier protein + 2 H2O (R10247, EC 2.8.1.10). Catalysed by thiazole synthase: HUE56_21415.
Step 5: 2-[(2R,5Z)-2-Carboxy-4-methylthiazol-5(2H)-ylidene]ethyl phosphate => 2-(2-Carboxy-4-methylthiazol-5-yl)ethyl phosphate. Reaction R09977.
Step 6: New starting compound: Aminoimidazole ribotide => 4-Amino-2-methyl-5-(phosphooxymethyl)pyrimidine. Aminoimidazole ribotide + S-Adenosyl-L-methionine <=> 4-Amino-2-methyl-5-(phosphooxymethyl)pyrimidine + 5'-Deoxyadenosine + L-Methionine + Formate + CO (R03472, EC 4.1.99.17). Catalysed by phosphomethylpyrimidine synthase: thiC (HUE56_21110).
Step 7: 4-Amino-2-methyl-5-(phosphooxymethyl)pyrimidine => 4-Amino-5-hydroxymethyl-2-methylpyrimidine diphosphate. ATP + 4-Amino-2-methyl-5-(phosphooxymethyl)pyrimidine <=> ADP + 4-Amino-5-hydroxymethyl-2-methylpyrimidine diphosphate (R04509, EC 2.7.4.7). Catalysed by hydroxymethylpyrimidine/phosphomethylpyrimidine kinase: thiD (HUE56_23755).
Step 8: 4-Amino-5-hydroxymethyl-2-methylpyrimidine diphosphate + 2-(2-Carboxy-4-methylthiazol-5-yl)ethyl phosphate => Thiamin monophosphate. 4-Amino-5-hydroxymethyl-2-methylpyrimidine diphosphate + 2-(2-Carboxy-4-methylthiazol-5-yl)ethyl phosphate <=> Thiamin monophosphate + Diphosphate + CO2 (R10712, EC 2.5.1.3). Catalysed by thiamine-phosphate pyrophosphorylase: thiE (HUE56_19405), HUE56_27180.
Step 9: Thiamin monophosphate => Thiamin diphosphate. ATP + Thiamin monophosphate <=> ADP + Thiamin diphosphate (R00617, EC 2.7.4.16). Catalysed by thiamine-monophosphate kinase: thiL (HUE56_19145).

Thiamine salvage pathway, HMP/HET => TMP (module M00899, partly present)
Step 1: 5-(2-Hydroxyethyl)-4-methylthiazole => 4-Methyl-5-(2-phosphooxyethyl)thiazole. Reaction R04448.
Step 2: New starting compound: 4-Amino-5-hydroxymethyl-2-methylpyrimidine => 4-Amino-2-methyl-5-(phosphooxymethyl)pyrimidine. ATP + 4-Amino-5-hydroxymethyl-2-methylpyrimidine <=> ADP + 4-Amino-2-methyl-5-(phosphooxymethyl)pyrimidine (R03471, EC 2.7.1.49). Catalysed by hydroxymethylpyrimidine/phosphomethylpyrimidine kinase: thiD.
Step 3: 4-Amino-2-methyl-5-(phosphooxymethyl)pyrimidine => 4-Amino-5-hydroxymethyl-2-methylpyrimidine diphosphate. Reaction R04509 (thiD), as in step 7 of module M00895.
Step 4: 4-Amino-5-hydroxymethyl-2-methylpyrimidine diphosphate + 4-Methyl-5-(2-phosphooxyethyl)thiazole => Thiamin monophosphate. 4-Amino-5-hydroxymethyl-2-methylpyrimidine diphosphate + 4-Methyl-5-(2-phosphooxyethyl)thiazole <=> Diphosphate + Thiamin monophosphate (R03223, EC 2.5.1.3). Catalysed by thiamine-phosphate pyrophosphorylase: thiE, HUE56_27180.

Further reactions
Thiamin diphosphate => Thiamin triphosphate. Thiamin diphosphate + ADP <=> Thiamin triphosphate + AMP (R11319, EC 2.7.4.3). Catalysed by adenylate kinase: HUE56_20745.
Thiamine => 4-Amino-5-hydroxymethyl-2-methylpyrimidine + 5-(2-Hydroxyethyl)-4-methylthiazole. Thiamine + H2O <=> 4-Amino-5-hydroxymethyl-2-methylpyrimidine + 5-(2-Hydroxyethyl)-4-methylthiazole + H+ (R02133, EC 3.5.99.2). Catalysed by thiaminase (transcriptional activator TenA): tenA (HUE56_04275).
4-Amino-5-aminomethyl-2-methylpyrimidine => 4-Amino-5-hydroxymethyl-2-methylpyrimidine. 4-Amino-5-aminomethyl-2-methylpyrimidine + H2O <=> 4-Amino-5-hydroxymethyl-2-methylpyrimidine + Ammonia (R09993, EC 3.5.99.2). Catalysed by thiaminase (transcriptional activator TenA): tenA.
D-Glyceraldehyde 3-phosphate + Pyruvate => 1-Deoxy-D-xylulose 5-phosphate. Pyruvate + D-Glyceraldehyde 3-phosphate <=> 1-Deoxy-D-xylulose 5-phosphate + CO2 (R05636, EC 2.2.1.7). Catalysed by 1-deoxy-D-xylulose-5-phosphate synthase: dxs (HUE56_02135).
[Enzyme]-cysteine + L-Cysteine => [Enzyme]-S-sulfanylcysteine. [Enzyme]-cysteine + L-Cysteine <=> [Enzyme]-S-sulfanylcysteine + L-Alanine (R07460, EC 2.8.1.7). Catalysed by cysteine desulfurase: HUE56_01585, HUE56_13385, HUE56_14360, nifS (HUE56_20490).
